One subsystem of EMBL GEMs Nitratireductor soli ZZ 1, a genome-scale metabolic model of Nitratireductor soli ZZ 1: 3 reactions and 3 genes.
The model file names no subsystems; reactions are grouped by the subsystem or pathway that their identifiers have in BiGG, VMH, KEGG or MetaCyc, so a group may be only a fragment of its pathway.

1. Acetoin dehydrogenase, EC 1.1.1.303
   NAD+ + R Acetoin → H+ + NADH + Diacetyl  (cytosol)
   Genes: WP_048646542.1

2. Acetoin dehydrogenase
   NADP+ + R Acetoin → H+ + NADPH + Diacetyl  (cytosol)
   Genes: WP_048646542.1

3. HCO3 equilibration reaction, EC 4.2.1.1
   CO2 + H2O ⇌ H+ + Bicarbonate  (cytosol)
   Genes: WP_048646994.1 or WP_048647327.1 (can also be spontaneous)

Genes: WP_048646542.1, WP_048646994.1, WP_048647327.1

Subsystem: Butanoate metabolism